Organism: Sporomusa termitida. Proteins placed by automatic annotation (unreviewed entries).

Sub-pathway: succinate from succinyl-CoA (ligase route)
Step 1 of 1: succinate--CoA ligase (ADP-forming) (EC 6.2.1.5); succinate--CoA ligase (GDP-forming) (EC 6.2.1.4). Genes: sucD (SPTER_29240, A0A517DW16)
  succinate + ATP + CoA = succinyl-CoA + ADP + phosphate [RHEA:17661]
  GTP + succinate + CoA = succinyl-CoA + GDP + phosphate [RHEA:22120]

Pathway: tricarboxylic acid cycle (carbohydrate metabolism) in Sporomusa termitida.
